A KEGG organism pathway
Organism: Pseudohongiella spirulinae (Prokaryotes > Bacteria > other Gammaproteobacteria > Pseudohongiella)
Derived from the reference map by orthology, which does not show that the pathway is active here.

Reaction sequence 1
1) D-Glucose 1-phosphate => dTDP-glucose. dTTP + D-Glucose 1-phosphate <=> Diphosphate + dTDP-glucose (R02328, EC 2.7.7.24). Catalysed by glucose-1-phosphate thymidylyltransferase: PS2015_60.
2) dTDP-glucose => dTDP-4-oxo-6-deoxy-D-glucose. dTDP-glucose <=> dTDP-4-oxo-6-deoxy-D-glucose + H2O (R06513, EC 4.2.1.46). Catalysed by dTDP-glucose 4,6-dehydratase: PS2015_1419.
3) dTDP-4-oxo-6-deoxy-D-glucose <=> dTDP-4-dehydro-beta-L-rhamnose (R06514, EC 5.1.3.13). Catalysed by dTDP-4-dehydrorhamnose 3,5-epimerase: PS2015_1764, PS2015_61.
4) dTDP-4-dehydro-beta-L-rhamnose => dTDP-L-rhamnose. dTDP-L-rhamnose + NADP+ <=> dTDP-4-dehydro-beta-L-rhamnose + NADPH + H+ (R02777, EC 1.1.1.133). Catalysed by dTDP-4-dehydrorhamnose reductase: PS2015_2380, PS2015_62.

Further reactions
  D-Glucose 1-phosphate <=> D-Glucose 6-phosphate (R08639, EC 5.4.2.2). Catalysed by phosphomannomutase / phosphoglucomutase: PS2015_2977.
  1D-myo-Inositol 3-phosphate => myo-Inositol. 1D-myo-Inositol 3-phosphate + H2O <=> myo-Inositol + Orthophosphate (R01187, EC 3.1.3.25). Catalysed by myo-inositol-1(or 4)-monophosphatase: PS2015_2050, PS2015_2629.
  D-Glucose => D-Glucose 6-phosphate. ATP + D-Glucose <=> ADP + D-Glucose 6-phosphate (R00299, EC 2.7.1.2). Catalysed by glucokinase: PS2015_2248.

Name of this pathway: Streptomycin biosynthesis - Pseudohongiella spirulinae
KEGG pathway pspi00521
Class: Metabolism > Biosynthesis of other secondary metabolites

Streptomycin is an aminocyclitol-aminoglycoside antibiotic produced by Streptomyces griseus. Streptomycin consists of aminocyclitol (streptidine), 6-deoxyhexose (streptose), and N-methyl-L-glucosamine moieties, which are formed by independent biosynthetic pathways. All of the moieties are derived from D-glucose. The streptidine moiety is synthesized via myo-inositol, which is then oxidized at C-1 and transaminated to give scyllo-inosamine. After phosphorylation, the compound is transamidinated by arginine. The same procedure is repeated at the C-3 position. The streptose moiety is made from D-glucose via a dTDP-glucose pathway. The exact biosynthetic route for the N-methyl-L-glucosamine moiety is unknown, though the biosynthetic gene cluster have been proposed.

Modules complete in this genome
  dTDP-L-Rha biosynthesis, Glc-1P => dTDP-L-Rha (M00793)
